MapMan bin: Cellular respiration > oxidative phosphorylation > cytochrome c oxidase complex > core components > component COX5b
Species: Oryza sativa Kitaake
Database: MapMan bin assignment (PLAZA 5.0)
Identifier: 2.4.5.1.4
Parent bin: Cellular respiration > oxidative phosphorylation > cytochrome c oxidase complex > core components

Genes assigned to this bin (2):
- OsKitaake06g029600
- OsKitaake01g240700
